A KEGG organism pathway
Organism: Candidatus Nitrosocosmicus franklandianus (Prokaryotes > Archaea > Nitrososphaerota > Nitrosocosmicus)
The steps and any description are KEGG's general ones. This genome's genes are matched to them by orthology.

[Reaction sequence 1 (genes listed for only part of it)]
1) Sulfate <=> Adenylyl sulfate. ATP + Sulfate <=> Diphosphate + Adenylyl sulfate (R00529, EC 2.7.7.4). Catalysed by sulfate adenylyltransferase: sat (NFRAN_1772).
2) Adenylyl sulfate => 3'-Phosphoadenylyl sulfate. Reaction R00509. No gene is listed for this step.
3) 3'-Phosphoadenylyl sulfate => Sulfite. Thioredoxin + 3'-Phosphoadenylyl sulfate <=> Thioredoxin disulfide + Sulfite + Adenosine 3',5'-bisphosphate (R02021, EC 1.8.4.8). Catalysed by phosphoadenosine phosphosulfate reductase: cysH (NFRAN_1771).
4) Sulfite <=> Hydrogen sulfide. Hydrogen sulfide + 6 Oxidized ferredoxin + 3 H2O <=> Sulfite + 6 Reduced ferredoxin + 6 H+ (R00859, EC 1.8.7.1). Catalysed by sulfite reductase (ferredoxin): sir (NFRAN_1437).

[Further reactions]
* Thiosulfate => Sulfite. Thiosulfate + Cyanide ion <=> Sulfite + Thiocyanate (R01931, EC 2.8.1.1). Catalysed by thiosulfate/3-mercaptopyruvate sulfurtransferase: ttuD (NFRAN_0516), sseA (NFRAN_1436), ttuD (NFRAN_3055), ttuD (NFRAN_0657).

[Other genes on the map]
* ssuA (NFRAN_3070): putative aliphatic sulfonates-binding protein [K15553]
* ssuA (NFRAN_3072): putative aliphatic sulfonates-binding protein [K15553]
* ssuC (NFRAN_3065): putative aliphatic sulfonates transport permease protein SsuC [K15554]
* ssuC (NFRAN_3069): putative aliphatic sulfonates transport permease protein SsuC [K15554]
* ssuB (NFRAN_3064): Aliphatic sulfonates import ATP-binding protein SsuB [K15555; EC 7.6.2.14]
* NFRAN_3100: conserved protein of unknown function [K15555; EC 7.6.2.14]

Name of this pathway: Sulfur metabolism - Candidatus Nitrosocosmicus franklandianus
KEGG pathway nfn00920
Class: Metabolism > Energy metabolism
